One subsystem of EMBL GEMs Simplicispira psychrophila DSM 11588, a genome-scale metabolic model of Simplicispira psychrophila DSM 11588: 3 reactions and 2 genes.
The model file names no subsystems; reactions are grouped by the subsystem or pathway that their identifiers have in BiGG, VMH, KEGG or MetaCyc, so a group may be only a fragment of its pathway.

1. HSDx, EC 1.1.1.3
   L-Homoserine + Nicotinamide adenine dinucleotide ⇌ L-Aspartate 4-semialdehyde + H+ + Nicotinamide adenine dinucleotide - reduced  (cytosol)
   Genes: WP_027995289.1

2. L-allo-Threonine Aldolase, EC 4.1.2.5
   L-Allo-threonine → Acetaldehyde + Glycine  (cytosol)
   Genes: WP_027996083.1

3. Threonine aldolase, EC 4.1.2.5
   L-Threonine → Acetaldehyde + Glycine  (cytosol)
   Genes: WP_027996083.1

Genes: WP_027995289.1, WP_027996083.1

Subsystem: Glycine, serine, alanine, and threonine metabolism